NAD(+) biosynthesis in Boletus reticuloceps

Class: Cofactor biosynthesis. Proteins placed by automatic annotation (unreviewed entries).

Sub-pathway: NAD(+) from deamido-NAD(+) (L-Gln route)
Step 1 of 1: NAD(+) synthase (glutamine-hydrolyzing) (EC 6.3.5.1). Genes: JVT61DRAFT_4002 (A0A8I2YMS5)
  deamido-NAD(+) + L-glutamine + ATP + H2O = L-glutamate + AMP + diphosphate + NAD(+) + H(+) [RHEA:24384]

Sub-pathway: nicotinate D-ribonucleotide from nicotinate
Step 1 of 1: nicotinate phosphoribosyltransferase (EC 6.3.4.21). Genes: JVT61DRAFT_12083 (A0A8I3A5B9), JVT61DRAFT_4305 (A0A8I3A8T7)
  5-phospho-alpha-D-ribose 1-diphosphate + nicotinate + ATP + H2O = nicotinate beta-D-ribonucleotide + ADP + phosphate + diphosphate [RHEA:36163]

Sub-pathway: quinolinate from L-kynurenine
Step 2 of 3: kynureninase (EC 3.7.1.3). Genes: BNA5 (JVT61DRAFT_2434, A0A8I3ABA4)
  L-kynurenine + H2O = anthranilate + L-alanine + H(+) [RHEA:16813]
  3-hydroxy-L-kynurenine + H2O = 3-hydroxyanthranilate + L-alanine + H(+) [RHEA:25143]
Step 3 of 3: 3-hydroxyanthranilate 3,4-dioxygenase (EC 1.13.11.6). Genes: BNA1 (JVT61DRAFT_9468, A0A8I2YGK0), BNA1 (JVT61DRAFT_9497, A0A8I2YGT8)
  3-hydroxyanthranilate + O2 = (2Z,4Z)-2-amino-3-carboxymuconate 6-semialdehyde [RHEA:17953]

Sub-pathway: nicotinate D-ribonucleotide from quinolinate
Step 1 of 1: nicotinate-nucleotide diphosphorylase (carboxylating) (EC 2.4.2.19). Genes: JVT61DRAFT_13009 (A0A8I3AB65)
  nicotinate beta-D-ribonucleotide + CO2 + diphosphate = quinolinate + 5-phospho-alpha-D-ribose 1-diphosphate + 2 H(+) [RHEA:12733]

Not placed at a step:
Other members. Genes: JVT61DRAFT_4306 (A0A8I2YKW2), JVT61DRAFT_13421 (A0A8I3A3J3)
